Organism: Beta vulgaris
Source: MapMan bin assignment (PLAZA 5.0)

Genes assigned to this bin (1):
- EL10Ac9g21369

MapMan bin: RNA processing > pre-mRNA splicing > spliceosome-associated non-snRNP MOS4-associated complex (MAC) > associated components > component SYF2
Identifier: 16.2.5.2.7
Parent bin: RNA processing > pre-mRNA splicing > spliceosome-associated non-snRNP MOS4-associated complex (MAC) > associated components
